A KEGG organism pathway
Organism: Enterobacter soli (Prokaryotes > Bacteria > Enterobacteria > Enterobacter)
Derived from the reference map by orthology, which does not show that the pathway is active here.

Genes:
  Entas_2552: DNA polymerase II beta subunit [K02345; EC 2.7.7.7]
  Entas_0807: DNA polymerase III, epsilon subunit [K02342; EC 2.7.7.7]
  Entas_0781: DNA polymerase III, alpha subunit [K02337; EC 2.7.7.7]
  Entas_0982: DNA polymerase III, subunits gamma and tau [K02343; EC 2.7.7.7]
  Entas_1632: DNA polymerase III, delta prime subunit [K02341; EC 2.7.7.7]
  Entas_1154: DNA polymerase III, delta subunit [K02340; EC 2.7.7.7]
  Entas_0577: DNA polymerase III, psi subunit [K02344; EC 2.7.7.7]
  Entas_3900: DNA polymerase III chi subunit HolC [K02339; EC 2.7.7.7]
  Entas_0002: DNA polymerase III, beta subunit [K02338; EC 2.7.7.7]
  Entas_0283: replicative DNA helicase [K02314; EC 5.6.2.3]
  Entas_3745: DNA primase [K02316; EC 2.7.7.101]
  Entas_0297: single-strand binding protein [K03111]
  Entas_0806: Ribonuclease H [K03469; EC 3.1.26.4]
  Entas_0780: ribonuclease HII/HIII [K03470; EC 3.1.26.4]
  Entas_4409: DNA polymerase I [K02335; EC 2.7.7.7]
  Entas_0098: DNA ligase B [K01972; EC 6.5.1.2]
  Entas_3145: DNA ligase [K01972; EC 6.5.1.2]

The pathway described above: DNA replication - Enterobacter soli
KEGG pathway eas03030
Class: Genetic Information Processing > Replication and repair

A complex network of interacting proteins and enzymes is required for DNA replication. Generally, DNA replication follows a multistep enzymatic pathway. At the DNA replication fork, a DNA helicase (DnaB or MCM complex) precedes the DNA synthetic machinery and unwinds the duplex parental DNA in cooperation with the SSB or RPA. On the leading strand, replication occurs continuously in a 5 to 3 direction, whereas on the lagging strand, DNA replication occurs discontinuously by synthesis and joining of short Okazaki fragments. In prokaryotes, the leading strand replication apparatus consists of a DNA polymerase (pol III core), a sliding clamp (beta), and a clamp loader (gamma delta complex). The DNA primase (DnaG) is needed to form RNA primers. Normally, during replication of the lagging-strand DNA template, an RNA primer is removed either by an RNase H or by the 5 to 3 exonuclease activity of DNA pol I, and the DNA ligase joins the Okazaki fragments. In eukaryotes, three DNA polymerases (alpha, delta, and epsilon) have been identified. DNA primase forms a permanent complex with DNA polymerase alpha. PCNA and RFC function as a clamp and a clamp loader. FEN 1 and RNase H1 remove the RNA from the Okazaki fragments and DNA ligase I joins the DNA.
